Lysine biosynthesis - Koleobacter methoxysyntrophicus
KEGG pathway kme00300
Organism: Koleobacter methoxysyntrophicus (Prokaryotes > Bacteria > Clostridia > Koleobacter)
Derived from the reference map by orthology, which does not show that the pathway is active here.
Class: Metabolism > Amino acid metabolism

[Lysine biosynthesis, DAP aminotransferase pathway, aspartate => lysine (module M00527, complete in this genome)]
1. L-Aspartate => 4-Phospho-L-aspartate. ATP + L-Aspartate <=> ADP + 4-Phospho-L-aspartate (R00480, EC 2.7.2.4). Catalysed by aspartate kinase: H0A61_02147, ask (H0A61_02356).
2. 4-Phospho-L-aspartate => L-Aspartate 4-semialdehyde. L-Aspartate 4-semialdehyde + Orthophosphate + NADP+ <=> 4-Phospho-L-aspartate + NADPH + H+ (R02291, EC 1.2.1.11). Catalysed by aspartate-semialdehyde dehydrogenase: asd (H0A61_02143).
3. L-Aspartate 4-semialdehyde => (2S,4S)-4-Hydroxy-2,3,4,5-tetrahydrodipicolinate. L-Aspartate 4-semialdehyde + Pyruvate <=> (2S,4S)-4-Hydroxy-2,3,4,5-tetrahydrodipicolinate + H2O (R10147, EC 4.3.3.7). Catalysed by 4-hydroxy-tetrahydrodipicolinate synthase: dapA_1 (H0A61_00150).
4. (2S,4S)-4-Hydroxy-2,3,4,5-tetrahydrodipicolinate => 2,3,4,5-Tetrahydrodipicolinate. 2,3,4,5-Tetrahydrodipicolinate + NAD+ + H2O <=> (2S,4S)-4-Hydroxy-2,3,4,5-tetrahydrodipicolinate + NADH + H+ (R04198, EC 1.17.1.8). Catalysed by 4-hydroxy-tetrahydrodipicolinate reductase: dapB (H0A61_02824). Alternatively: 2,3,4,5-Tetrahydrodipicolinate + NADP+ + H2O <=> (2S,4S)-4-Hydroxy-2,3,4,5-tetrahydrodipicolinate + NADPH + H+ (R04199, EC 1.17.1.8). Catalysed by 4-hydroxy-tetrahydrodipicolinate reductase: dapB.
5. 2,3,4,5-Tetrahydrodipicolinate <=> LL-2,6-Diaminoheptanedioate. LL-2,6-Diaminoheptanedioate + 2-Oxoglutarate <=> 2,3,4,5-Tetrahydrodipicolinate + L-Glutamate + H2O (R07613, EC 2.6.1.83). Catalysed by LL-diaminopimelate aminotransferase: dapL_1 (H0A61_02191), dapL_2 (H0A61_02753).
6. LL-2,6-Diaminoheptanedioate <=> meso-2,6-Diaminoheptanedioate (R02735, EC 5.1.1.7). Catalysed by diaminopimelate epimerase: dapF_1 (H0A61_00373), dapF_2 (H0A61_02190).
7. meso-2,6-Diaminoheptanedioate => L-Lysine. meso-2,6-Diaminoheptanedioate <=> L-Lysine + CO2 (R00451, EC 4.1.1.20). Catalysed by diaminopimelate decarboxylase: lysA (H0A61_02484).

[Further reactions]
* N-Succinyl-LL-2,6-diaminoheptanedioate => LL-2,6-Diaminoheptanedioate. N-Succinyl-LL-2,6-diaminoheptanedioate + H2O <=> Succinate + LL-2,6-Diaminoheptanedioate (R02734, EC 3.5.1.18). Catalysed by succinyl-diaminopimelate desuccinylase: H0A61_00413, dapE_2 (H0A61_01634).
* L-2-Amino-6-oxoheptanedioate <=> meso-2,6-Diaminoheptanedioate. meso-2,6-Diaminoheptanedioate + NADP+ + H2O <=> L-2-Amino-6-oxoheptanedioate + Ammonia + NADPH + H+ (R02755, EC 1.4.1.16). Catalysed by diaminopimelate dehydrogenase: ddh (H0A61_00374).
* meso-2,6-Diaminoheptanedioate => UDP-N-acetylmuramoyl-L-alanyl-gamma-D-glutamyl-meso-2,6-diaminopimelate. ATP + UDP-N-acetylmuramoyl-L-alanyl-D-glutamate + meso-2,6-Diaminoheptanedioate <=> ADP + Orthophosphate + UDP-N-acetylmuramoyl-L-alanyl-gamma-D-glutamyl-meso-2,6-diaminopimelate (R02788, EC 6.3.2.13). Catalysed by UDP-N-acetylmuramoyl-L-alanyl-D-glutamate--2,6-diaminopimelate ligase: murE (H0A61_02112).
* UDP-N-acetylmuramoyl-L-alanyl-gamma-D-glutamyl-meso-2,6-diaminopimelate => UDP-N-acetylmuramoyl-L-alanyl-D-glutamyl-6-carboxy-L-lysyl-D-alanyl-D-alanine. ATP + UDP-N-acetylmuramoyl-L-alanyl-gamma-D-glutamyl-meso-2,6-diaminopimelate + D-Alanyl-D-alanine <=> ADP + Orthophosphate + UDP-N-acetylmuramoyl-L-alanyl-D-glutamyl-6-carboxy-L-lysyl-D-alanyl-D-alanine (R04617, EC 6.3.2.10). Catalysed by UDP-N-acetylmuramoyl-tripeptide--D-alanyl-D-alanine ligase: murF (H0A61_02113).
* L-Homoserine <=> L-Aspartate 4-semialdehyde. L-Homoserine + NAD+ <=> L-Aspartate 4-semialdehyde + NADH + H+ (R01773, EC 1.1.1.3). Catalysed by homoserine dehydrogenase: hom (H0A61_02144).
* L-Homoserine <=> L-Aspartate 4-semialdehyde. L-Homoserine + NADP+ <=> L-Aspartate 4-semialdehyde + NADPH + H+ (R01775, EC 1.1.1.3). Catalysed by homoserine dehydrogenase: hom.

[Compounds on the reference map, across all species]
Acetyl-CoA; 2-Oxoglutarate; L-Lysine; L-Aspartate; L-Homoserine; 2-Oxoadipate; L-Aspartate 4-semialdehyde; N6-(L-1,3-Dicarboxypropyl)-L-lysine; LL-2,6-Diaminoheptanedioate; meso-2,6-Diaminoheptanedioate; L-2-Aminoadipate; (R)-2-Hydroxybutane-1,2,4-tricarboxylate; 4-Phospho-L-aspartate; L-2-Amino-6-oxoheptanedioate; 2,3,4,5-Tetrahydrodipicolinate; (Z)-But-1-ene-1,2,4-tricarboxylate; L-2-Aminoadipate 6-semialdehyde; N6-Acetyl-LL-2,6-diaminoheptanedioate; N-Succinyl-LL-2,6-diaminoheptanedioate; N-Succinyl-2-L-amino-6-oxoheptanedioate; UDP-N-acetylmuramoyl-L-alanyl-gamma-D-glutamyl-meso-2,6-diaminopimelate; UDP-N-acetylmuramoyl-L-alanyl-D-glutamyl-6-carboxy-L-lysyl-D-alanyl-D-alanine; alpha-Aminoadipoyl-S-acyl enzyme; N-Acetyl-L-2-amino-6-oxopimelate; L-2-Aminoadipate adenylate; Homoisocitrate; L-Pyrrolysine; LysW-gamma-L-alpha-aminoadipate; LysW-gamma-L-alpha-aminoadipyl 6-phosphate; LysW-gamma-L-alpha-aminoadipate 6-semialdehyde; LysW-gamma-L-lysine; (2S,4S)-4-Hydroxy-2,3,4,5-tetrahydrodipicolinate; (2R,3R)-3-Methylornithine; (2R,3R)-3-Methylornithinyl-N6-lysine; (2R,3R)-3-Methylglutamyl-5-semialdehyde-N6-lysine

[Modules complete in this genome]
* Lysine biosynthesis, DAP dehydrogenase pathway, aspartate => lysine (M00526)
* Lysine biosynthesis, DAP aminotransferase pathway, aspartate => lysine (M00527)

[Related pathways]
* Glycolysis / Gluconeogenesis; Citrate cycle (TCA cycle); Alanine, aspartate and glutamate metabolism; Glycine, serine and threonine metabolism; Lysine degradation; Peptidoglycan biosynthesis; Pyruvate metabolism
